Organism: Allium sativum
Source: MapMan bin assignment (PLAZA 5.0)

Subunit alpha (4):
Asa8G01923, Asa2G01860, Asa5G05712, Asa8G01919

Subunit beta (3):
Asa7G03230, Asa4G00172, Asa2G02469

MapMan bin: Photosynthesis > photophosphorylation > chlororespiration > NADH dehydrogenase-like (NDH) complex > assembly and maintenance > Cpn60 chaperonin heterodimer
Identifier: 1.1.8.1.6.2
Parent bin: Photosynthesis > photophosphorylation > chlororespiration > NADH dehydrogenase-like (NDH) complex > assembly and maintenance
Child terms with annotated genes: Photosynthesis > photophosphorylation > chlororespiration > NADH dehydrogenase-like (NDH) complex > assembly and maintenance > Cpn60 chaperonin heterodimer > subunit alpha (4); Photosynthesis > photophosphorylation > chlororespiration > NADH dehydrogenase-like (NDH) complex > assembly and maintenance > Cpn60 chaperonin heterodimer > subunit beta (3)
